L-phenylalanine biosynthesis in Actinomyces radicidentis

Class: Amino-acid biosynthesis. Proteins placed by automatic annotation (unreviewed entries).

Sub-pathway: phenylpyruvate from prephenate
Step 1 of 1: prephenate dehydratase (EC 4.2.1.51). Genes: pheA (AXF14_04125, A0A120KL15)
  prephenate + H(+) = 3-phenylpyruvate + CO2 + H2O [RHEA:21648]
